# RNA biosynthesis > RNA polymerase II-dependent transcription > transcription elongation > ELONGATOR transcription elongation complex

Organism: Malus domestica
Source: MapMan bin assignment (PLAZA 5.0)

RNA biosynthesis > RNA polymerase II-dependent transcription > transcription elongation > ELONGATOR transcription elongation complex > component ELP1 (2):
- MD01G1123800
- MD07G1193500

RNA biosynthesis > RNA polymerase II-dependent transcription > transcription elongation > ELONGATOR transcription elongation complex > component ELP2 (3):
MD13G1035000, MD16G1036900, MD07G1141900

RNA biosynthesis > RNA polymerase II-dependent transcription > transcription elongation > ELONGATOR transcription elongation complex > component ELP3 (6):
- MD06G1155900
- MD06G1152200
- MD06G1155000
- MD14G1163700
- MD06G1153400
- MD06G1156700

RNA biosynthesis > RNA polymerase II-dependent transcription > transcription elongation > ELONGATOR transcription elongation complex > component ELP4 (2):
MD01G1042400, MD01G1042700

RNA biosynthesis > RNA polymerase II-dependent transcription > transcription elongation > ELONGATOR transcription elongation complex > component ELP5 (1):
MD00G1149900

RNA biosynthesis > RNA polymerase II-dependent transcription > transcription elongation > ELONGATOR transcription elongation complex > component ELP6 (4):
MD00G1166800, MD01G1114500, MD01G1114600, MD07G1182600

RNA biosynthesis > RNA polymerase II-dependent transcription > transcription elongation > ELONGATOR transcription elongation complex > associated regulatory component DRL1 (1):
- MD16G1062500

Identifier: 15.3.5.2
Parent bin: RNA biosynthesis > RNA polymerase II-dependent transcription > transcription elongation
Child terms with annotated genes: RNA biosynthesis > RNA polymerase II-dependent transcription > transcription elongation > ELONGATOR transcription elongation complex > component ELP1 (2); RNA biosynthesis > RNA polymerase II-dependent transcription > transcription elongation > ELONGATOR transcription elongation complex > component ELP2 (3); RNA biosynthesis > RNA polymerase II-dependent transcription > transcription elongation > ELONGATOR transcription elongation complex > component ELP3 (6); RNA biosynthesis > RNA polymerase II-dependent transcription > transcription elongation > ELONGATOR transcription elongation complex > component ELP4 (2); RNA biosynthesis > RNA polymerase II-dependent transcription > transcription elongation > ELONGATOR transcription elongation complex > component ELP5 (1); RNA biosynthesis > RNA polymerase II-dependent transcription > transcription elongation > ELONGATOR transcription elongation complex > component ELP6 (4); RNA biosynthesis > RNA polymerase II-dependent transcription > transcription elongation > ELONGATOR transcription elongation complex > associated regulatory component DRL1 (1)
